5-methoxycarbonylmethyl-2-thiouridine-tRNA biosynthesis in Chytriomyces confervae

Class: tRNA modification. Proteins placed by automatic annotation (unreviewed entries).

Member: tRNA carboxymethyluridine synthase (EC 2.3.1.311). Genes: CcCBS67573_g03761 (A0A507FFD7)
  uridine(34) in tRNA + acetyl-CoA + S-adenosyl-L-methionine + H2O = 5-(carboxymethyl)uridine(34) in tRNA + 5'-deoxyadenosine + L-methionine + CoA + 2 H(+) [RHEA:61020]
Other members. Genes: NCS2 (CcCBS67573_g09328, A0A507DYQ9), CcCBS67573_g08449 (A0A507EKG5), UBA4 (CcCBS67573_g07592, A0A507EUY7), NCS6 (CcCBS67573_g06453, A0A507F3A1), CcCBS67573_g05273 (A0A507FDU8), URM1 (CcCBS67573_g05222, A0A507FE17), CcCBS67573_g05136 (A0A507FE77), CcCBS67573_g02082 (A0A507FK61)
